Various types of N-glycan biosynthesis - Panthera tigris altaica (Amur tiger)
KEGG pathway ptg00513
Organism: Panthera tigris altaica (Amur tiger) (Eukaryotes > Animals > Mammals > Carnivora)
Projected from a reference pathway through KEGG orthologs, so not all of it need apply to this organism.
Class: Metabolism > Glycan biosynthesis and metabolism

## Reactions
  (Glc)3 (GlcNAc)2 (Man)9 (PP-Dol)1 + Protein asparagine => Dolichyl diphosphate + (Glc)3 (GlcNAc)2 (Man)9 (Asn)1. Protein asparagine + G00008 <=> Dolichyl diphosphate + G00009 (R05976, EC 2.4.99.18). Catalysed by dolichyl-diphosphooligosaccharide---protein glycosyltransferase subunit 4: OST4 (102963397); dolichyl-diphosphooligosaccharide---protein glycosyltransferase: STT3A (102949644), STT3B (102952968); dolichyl-diphosphooligosaccharide---protein glycosyltransferase subunit 1 (ribophorin I): RPN1 (102948522); dolichyl-diphosphooligosaccharide---protein glycosyltransferase subunit 2 (ribophorin II): RPN2 (102970789); dolichyl-diphosphooligosaccharide---protein glycosyltransferase subunit DAD1/OST2: DAD1 (102961657); dolichyl-diphosphooligosaccharide---protein glycosyltransferase subunit DDOST/WBP1: DDOST (102956282); dolichyl-diphosphooligosaccharide---protein glycosyltransferase subunit MAGT1/TUSC3: MAGT1 (102951523), TUSC3 (102956463); oligosaccharyltransferase complex subunit OSTC: OSTC (102969456); transmembrane protein 258: TMEM258 (102952853).
  (GlcNAc)2 (Man)9 (Asn)1 => (GlcNAc)2 (Man)8 (Asn)1. H2O + G00011 <=> D-Mannose + G10694 (R06722, EC 3.2.1.209). Catalysed by endoplasmic reticulum Man9GlcNAc2 1,2-alpha-mannosidase: MAN1B1 (102948947).
  (GlcNAc)2 (Man)8 (Asn)1 => (GlcNAc)2 (Man)5 (Asn)1. G10694 + 3 H2O <=> G00012 + 3 D-Mannose (R12479, EC 3.2.1.113). Catalysed by mannosyl-oligosaccharide alpha-1,2-mannosidase: MAN1A2 (102953645), MAN1A1 (102953958), MAN1C1 (102956478).
  (GlcNAc)2 (Man)5 (Asn)1 => (GlcNAc)3 (Man)5 (Asn)1. UDP-N-acetyl-D-glucosamine + G00012 <=> UDP + G00013 (R05983, EC 2.4.1.101). Catalysed by alpha-1,3-mannosyl-glycoprotein beta-1,2-N-acetylglucosaminyltransferase: MGAT1 (102954826).
  (GlcNAc)3 (Man)5 (Asn)1 => (GlcNAc)3 (Man)3 (Asn)1. G00013 + 2 H2O <=> G00014 + 2 alpha-D-Mannose (R05984, EC 3.2.1.114). Catalysed by alpha-mannosidase II: MAN2A1 (102953845), MAN2A2 (102959757).
  (GlcNAc)3 (Man)3 (Asn)1 => (GlcNAc)4 (Man)3 (Asn)1. UDP-N-acetyl-D-glucosamine + G00014 <=> UDP + G00015 (R05985, EC 2.4.1.143). Catalysed by alpha-1,6-mannosyl-glycoprotein beta-1,2-N-acetylglucosaminyltransferase: MGAT2 (102949276).
  (GlcNAc)4 (Man)3 (Asn)1 => Core fucose. GDP-L-fucose + G00015 <=> GDP + Core fucose (R05988, EC 2.4.1.68). Catalysed by glycoprotein 6-alpha-L-fucosyltransferase: FUT8 (102964874).
  Core fucose => (Gal)2 (GlcNAc)4 (LFuc)1 (Man)3 (Asn)1. 2 UDP-D-galactose + Core fucose <=> 2 UDP + G00017 (R05989, EC 2.4.1.38). Catalysed by beta-1,4-galactosyltransferase 1: B4GALT1 (102959538); beta-1,4-galactosyltransferase 2: B4GALT2 (102955088); beta-1,4-galactosyltransferase 3: B4GALT3 (102965736).
  (GlcNAc)3 (Man)3 (Asn)1 => (GlcNAc)3 (LFuc)1 (Man)3 (Asn)1. GDP-L-fucose + G00014 <=> GDP + G10770 (R09319, EC 2.4.1.68). Catalysed by glycoprotein 6-alpha-L-fucosyltransferase: FUT8.
  (Gal)1 (GlcNAc)3 (LFuc)1 (Man)3 (Asn)1 => (Gal)1 (GlcNAc)2 (LFuc)1 (Man)3 (Asn)1. G13057 + H2O <=> N-Acetyl-D-glucosamine + G13058 (R09323, EC 3.2.1.52). Catalysed by hexosaminidase: HEXDC (102952400).
  UDP-N-acetyl-D-glucosamine + N-Acetyl-D-glucosaminyldiphosphodolichol <=> UDP + N,N'-Chitobiosyldiphosphodolichol (R05970, EC 2.4.1.141). Catalysed by beta-1,4-N-acetylglucosaminyltransferase: ALG13 (102961075); beta-1,4-N-acetylglucosaminyltransferase: ALG14 (102959335).
  GDP-D-mannose + N,N'-Chitobiosyldiphosphodolichol <=> GDP + G00003 (R05972, EC 2.4.1.142). Catalysed by beta-1,4-mannosyltransferase: ALG1 (102966396).
  GDP-D-mannose + G00003 <=> GDP + G00004 (R05973, EC 2.4.1.132). Catalysed by alpha-1,3/alpha-1,6-mannosyltransferase: ALG2 (102963679).
  UDP-N-acetyl-D-glucosamine + G00015 <=> UDP + G00020 (R05987, EC 2.4.1.145). Catalysed by alpha-1,3-mannosylglycoprotein beta-1,4-N-acetylglucosaminyltransferase A/B: MGAT4B (102953882), MGAT4D (102962178), MGAT4A (102966537).
  G00005 + GDP-D-mannose <=> G10526 + GDP (R06127, EC 2.4.1.131). Catalysed by alpha-1,2-mannosyltransferase: ALG11 (102956830).
  G10526 + GDP-D-mannose <=> G00006 + GDP (R06128, EC 2.4.1.131). Catalysed by alpha-1,2-mannosyltransferase: ALG11.
  GDP-D-mannose + G00004 <=> GDP + G00005 (R06238, EC 2.4.1.257). Catalysed by alpha-1,3/alpha-1,6-mannosyltransferase: ALG2.
  Dolichyl phosphate D-mannose + G00006 <=> Dolichyl phosphate + G10595 (R06258, EC 2.4.1.258). Catalysed by alpha-1,3-mannosyltransferase: ALG3 (102971503).

## Interactions and regulation (reference wiring, genes placed by orthology)
  Key: -> activation, -| inhibition, => induced expression, =| repressed expression, --- binding, -+- dissociation, ..> indirect effect, -/- lost interaction, ... state change.
  MAN1B1 is linked to MAN1A2/MAN1A1/MAN1C1 (relation type not given)
  MAN1A2/MAN1A1/MAN1C1 is linked to MGAT1 (relation type not given)
  MGAT1 is linked to MAN2A1/MAN2A2 (relation type not given)
  MAN2A1/MAN2A2 is linked to MGAT2 (relation type not given)

## Other genes on the map
  ST3GAL3 (102966623): ST3 beta-galactoside alpha-2,3-sialyltransferase 3 [K00781; EC 2.4.3.6]
  B4GALNT3 (102953154): beta-1,4-N-acetyl-galactosaminyltransferase 3 [K09656; EC 2.4.1.244]
  B4GALNT4 (102950331): beta-1,4-N-acetyl-galactosaminyltransferase 4 [K09657; EC 2.4.1.244]
  CHST8 (102957868): carbohydrate 4-sulfotransferase 8 [K09672; EC 2.8.2.-]
  CHST9 (102962594): carbohydrate 4-sulfotransferase 9 [K09673; EC 2.8.2.-]
  HEXB (102964701): hexosaminidase subunit beta [K12373; EC 3.2.1.52]
  HEXA (102967409): hexosaminidase subunit alpha [K12373; EC 3.2.1.52]
  MGAT4C (102971513): MGAT4 family member C [K13748; EC 2.4.1.201, 2.4.1.145]

## Modules complete in this genome
  N-glycosylation by oligosaccharyltransferase (M00072)
